# Nucleotide metabolism > deoxynucleotides > salvage pathway > thymidine kinase (TK1)

Organism: Fragaria vesca
Source: MapMan bin assignment (PLAZA 5.0)

Genes assigned to this bin (2):
- FvH4_3g00700
- FvH4_6g41260

Identifier: 6.3.2.1
Parent bin: Nucleotide metabolism > deoxynucleotides > salvage pathway
